A KEGG organism pathway
Organism: Hymenobacter jejuensis (Prokaryotes > Bacteria > Bacteroidota > Hymenobacter)
Derived from the reference map by orthology, which does not show that the pathway is active here.

## Reaction sequence 1
(1) Nitrate => Nitrite. Nitrite + H2O + 2 Oxidized ferredoxin <=> Nitrate + 2 Reduced ferredoxin (R00791, EC 1.7.7.2). Catalysed by ferredoxin-nitrate reductase: FHG12_13575.
(2) Nitrite => Ammonia. Ammonia + 3 NAD+ + 2 H2O <=> Nitrite + 3 NADH + 3 H+ (R00787, EC 1.7.1.15). Catalysed by nitrite reductase (NADH) large subunit: nirB (FHG12_13590); nitrite reductase (NADH) small subunit: nirD (FHG12_13585).

## Further reactions
Ammonia => L-Glutamine. ATP + L-Glutamate + Ammonia <=> ADP + Orthophosphate + L-Glutamine (R00253, EC 6.3.1.2). Catalysed by glutamine synthetase: FHG12_03890, FHG12_17930.
L-Glutamate <=> Ammonia. L-Glutamate + NAD+ + H2O <=> 2-Oxoglutarate + Ammonia + NADH + H+ (R00243, EC 1.4.1.3). Catalysed by glutamate dehydrogenase (NAD(P)+): FHG12_07560.
L-Glutamate <=> Ammonia. L-Glutamate + NADP+ + H2O <=> 2-Oxoglutarate + Ammonia + NADPH + H+ (R00248, EC 1.4.1.13, 1.4.1.3). Catalysed by glutamate dehydrogenase (NAD(P)+): FHG12_07560; glutamate synthase (NADPH) large chain: gltB (FHG12_20530); glutamate synthase (NADPH) small chain: FHG12_20535.
L-Glutamine => L-Glutamate. 2 L-Glutamate + NADP+ <=> L-Glutamine + 2-Oxoglutarate + NADPH + H+ (R00114, EC 1.4.1.13). Catalysed by glutamate synthase (NADPH) large chain: gltB; glutamate synthase (NADPH) small chain: FHG12_20535.
CO2 => HCO3-. HCO3- + H+ <=> CO2 + H2O (R10092, EC 4.2.1.1). Catalysed by carbonic anhydrase: FHG12_01615.
2-Nitropropane => Nitrite. Ethylnitronate + Oxygen + Reduced FMN <=> Acetaldehyde + Nitrite + FMN + H2O (R00025, EC 1.13.12.16). Catalysed by nitronate monooxygenase: FHG12_12045.

## Other genes on the map
FHG12_13580: MFS transporter [K02575]

This pathway is Nitrogen metabolism - Hymenobacter jejuensis.
KEGG pathway hyj00910
Class: Metabolism > Energy metabolism
